One subsystem of model_VN_M9_vio-o2 (27410/group-assignment-2021-group_1_vibrio_natriegens_2021), a genome-scale metabolic model of Vibrio natriegens NBRC 15636 = ATCC 14048 = DSM 759: 12 reactions and 31 genes.
The model file names no subsystems; reactions are grouped by the subsystem or pathway that their identifiers have in BiGG, VMH, KEGG or MetaCyc, so a group may be only a fragment of its pathway.

1. Alanyl aminopeptidase (cys-gly), EC 3.4.13.18
   Cys-Gly + H2O -> L-Cysteine + Glycine  (cytosol)
   Genes: WP_014230929.1 or WP_014230936.1 or WP_020333304.1 or WP_020333696.1 or WP_020334476.1

2. Cysteine Desulfhydrase, EC 4.4.1.8
   L-Cysteine + H2O -> Hydrogen sulfide + Ammonium + Pyruvate  (cytosol)
   Genes: WP_020332971.1 or WP_020333497.1 or WP_020334539.1

3. Cysteine synthase, EC 2.5.1.65
   O-Acetyl-L-serine + Hydrogen sulfide -> Acetate + L-Cysteine + H+  (cytosol)
   Genes: WP_024372701.1 or WP_061778637.1

4. Cysteine desulfurase
   L-Cysteine -> L-Alanine + Sulfur  (cytosol)
   Genes: WP_014230929.1

5. Sulfate adenyltransferase, EC 2.7.7.4
   ATP + GTP + H2O + Sulfate -> Adenosine 5'-phosphosulfate + GDP + Phosphate + Diphosphate  (cytosol)
   Genes: WP_020335742.1 or WP_061778638.1 or (WP_014230681.1 and WP_014230682.1)

6. Adenylyl-sulfate kinase, EC 2.7.1.25
   Adenosine 5'-phosphosulfate + ATP -> ADP + H+ + 3'-Phosphoadenylyl sulfate  (cytosol)
   Genes: WP_020335741.1 or WP_020335771.1 or WP_020335813.1

7. Phosphoadenylyl-sulfate reductase (thioredoxin), EC 1.8.4.8
   3'-Phosphoadenylyl sulfate + Reduced thioredoxin -> 2 H+ + Adenosine 3',5'-bisphosphate + Sulfite + Oxidized thioredoxin  (cytosol)
   Genes: WP_014233348.1 or WP_020334598.1 or WP_020334841.1 or (WP_014233348.1 and WP_020334598.1) or (WP_020334598.1 and WP_020334841.1)

8. 3',5'-bisphosphate nucleotidase, EC 3.1.3.7
   H2O + Adenosine 3',5'-bisphosphate -> AMP + Phosphate  (cytosol)
   Genes: WP_020335696.1 or WP_024372975.1

9. Sulfite reductase  NADPH2, EC 1.8.1.2
   5 H+ + 3 NADPH + Sulfite -> 3 H2O + Hydrogen sulfide + 3 NADP+  (cytosol)
   Genes: WP_020336053.1 or (WP_020334599.1 and WP_020334601.1)

10. Phosphoadenylyl-sulfate reductase (glutaredoxin), EC 1.8.4.8
   Glutaredoxin (reduced) + 3'-Phosphoadenylyl sulfate -> Glutaredoxin (oxidized) + 2 H+ + Adenosine 3',5'-bisphosphate + Sulfite  (cytosol)
   Genes: WP_014231567.1 or WP_014232550.1 or WP_020334598.1 or WP_020335311.1 or (WP_014231567.1 and WP_020334598.1) or (WP_014232550.1 and WP_020334598.1) or (WP_020334288.1 and WP_020334598.1) or (WP_020334598.1 and WP_020335311.1)

11. Serine O-acetyltransferase, EC 2.3.1.30
   Acetyl-CoA + L-Serine <-> O-Acetyl-L-serine + CoA  (cytosol)
   Genes: WP_014233221.1

12. O-acetyl-L-serine sulfhydrylase, EC 2.5.1.47
   O-Acetyl-L-serine + Thiosulfate -> Acetate + S-Sulfo-L-cysteine  (cytosol)
   Genes: WP_020333605.1

Subsystem: Cysteine Metabolism